Pathway: ABC transporters - Candidatus Nitrosacidococcus tergens
KEGG pathway ntg02010
Organism: Candidatus Nitrosacidococcus tergens (Prokaryotes > Bacteria > other Gammaproteobacteria > Nitrosacidococcus)
The steps and any description are KEGG's general ones. This genome's genes are matched to them by orthology.
Only part of this genome's gene assignments is listed here.
Class: Environmental Information Processing > Membrane transport

The ATP-binding cassette (ABC) transporters form one of the largest known protein families, and are widespread in bacteria, archaea, and eukaryotes. They couple ATP hydrolysis to active transport of a wide variety of substrates such as ions, sugars, lipids, sterols, peptides, proteins, and drugs. The structure of a prokaryotic ABC transporter usually consists of three components; typically two integral membrane proteins each having six transmembrane segments, two peripheral proteins that bind and hydrolyze ATP, and a periplasmic (or lipoprotein) substrate-binding protein. Many of the genes for the three components form operons as in fact observed in many bacterial and archaeal genomes. On the other hand, in a typical eukaryotic ABC transporter, the membrane spanning protein and the ATP-binding protein are fused, forming a multi-domain protein with the membrane-spanning domain (MSD) and the nucleotide-binding domain (NBD).

Interactions and regulation (reference wiring, genes placed by orthology)
Orthophosphate is linked to pstB (relation type not given).
Lipopolysaccharide is linked to NSCAC_0504 [wzm] (relation type not given).
Lipoprotein is linked to the complex of lolD + lolC (relation type not given).
Heme is linked to the complex of ccmA + ccmB + ccmC (relation type not given).
Betaine/Choline/L-Proline is linked to NSCAC_0473 [opuC] (relation type not given).
Phospholipid is linked to NSCAC_1572 [mlaB] (relation type not given).
Zinc cation is linked to the complex of NSCAC_1299 [znuB] + NSCAC_1301 [znuA] (relation type not given).

Genes
pstB (NSCAC_0311): phosphate transport system ATP-binding protein [K02036; EC 7.3.2.1]
ccmA (NSCAC_1208): heme exporter protein A [K02193; EC 7.6.2.5]
ccmB (NSCAC_1209): heme exporter protein B [K02194]
ccmC (NSCAC_1210): heme exporter protein C [K02195]
NSCAC_0473: ABC transporter, permease component [K05845]
NSCAC_1572: Sulfate transporter / antisigma-factor antagonist STAS [K07122]
NSCAC_0504: ABC-2 transporter [K09690]
lolC (NSCAC_1521): lipoprotein-releasing system permease protein [K09808]
lolD (NSCAC_1522): lipoprotein-releasing system ATP-binding protein [K09810; EC 7.6.2.-]
NSCAC_1301: Periplasmic solute binding protein [K09815]
NSCAC_1299: conserved membrane protein of unknown function [K09816]
msbA (NSCAC_1525): ATP-binding cassette, subfamily B, bacterial MsbA [K11085; EC 7.5.2.6]
